MapMan bin: Amino acid metabolism > biosynthesis > shikimate family > tryptophan > anthranilate synthase heterodimer
Species: Phyllostachys edulis
Database: MapMan bin assignment (PLAZA 5.0)
Identifier: 4.1.5.3.1
Parent bin: Amino acid metabolism > biosynthesis > shikimate family > tryptophan
Child terms with annotated genes: Amino acid metabolism > biosynthesis > shikimate family > tryptophan > anthranilate synthase heterodimer > subunit alpha (4); Amino acid metabolism > biosynthesis > shikimate family > tryptophan > anthranilate synthase heterodimer > subunit beta (3)

Amino acid metabolism > biosynthesis > shikimate family > tryptophan > anthranilate synthase heterodimer > subunit alpha (4):
PH02Gene03475 PH02Gene06033 PH02Gene33171 PH02Gene39792

Amino acid metabolism > biosynthesis > shikimate family > tryptophan > anthranilate synthase heterodimer > subunit beta (3):
PH02Gene03976, PH02Gene16376, PH02Gene48664
